# Phytohormone action > auxin > perception and signal transduction > substrate adaptor of regulatory SCF ubiquitin ligase (TIR1/AFB)

Organism: Cucumis sativus
Source: MapMan bin assignment (MapMan store resource 536)

Genes assigned to this bin (5):
csav3_3g027660 csav3_3g047830 csav3_3g047850 csav3_6g049730 csav3_7g028700

Identifier: 11.2.2.1
Parent bin: Phytohormone action > auxin > perception and signal transduction
